Protoheme biosynthesis in Acinetobacter piscicola

Class: Porphyrin-containing compound metabolism. Proteins placed by automatic annotation (unreviewed entries).

Sub-pathway: protoheme from protoporphyrin-IX
Step 1 of 1: protoporphyrin ferrochelatase (EC 4.98.1.1); coproporphyrin ferrochelatase (EC 4.99.1.9). Genes: hemH (G0028_02305, A0A7S7AGE8)
  heme b + 2 H(+) = protoporphyrin IX + Fe(2+) [RHEA:22584]
  Fe-coproporphyrin III + 2 H(+) = coproporphyrin III + Fe(2+) [RHEA:49572]
